# atrioventricular septal defect 5

Organism: Mus musculus
Source: Rat Genome Database disease ontology annotations
Evidence codes: ISO sequence orthology

An atrioventricular septal defect that has material basis in heterozygous mutation in the GATA6 gene on chromosome 18q11.2.

Genes annotated directly (1):
- Gata6 (GATA binding protein 6): ISO from OMIM; ISO from ClinVar PMID:16199547

Identifier: DOID:0061398
Synonyms: AVCD5; AVSD5
Parent terms: is a atrioventricular septal defect
